DNA Replication Pre-Initiation

Organism: Drosophila melanogaster
Source: Reactome R-DME-69002

Inferred computationally, by protein orthology, from the curated human pathway; names of forms and residue numbers follow that pathway's proteins.

Parent pathway: DNA Replication
Child pathways:
- Assembly of the pre-replicative complex (followed by: Activation of the pre-replicative complex)
- Activation of the pre-replicative complex

Members (sub-pathways included) (89): APC10, APC4, APC7, CG8188, Cdc16, Cdc23, Cdc27, Cdc45, Cdc6, Cdk2, Chrac-14, Fs(2)Ket, His2Av, His2B, His3, His3.3A, His3.3B, His4, Kap-alpha1, Mcm10, Mcm2, Mcm3, Mcm5, Mcm6, Mcm7, Orc1, Orc2, Orc3, Orc4, Orc5, Orc6, PolA1, PolA2, PolE1, PolE2, PolE4, Prim1, Prim2, Prosalpha1, Prosalpha2, Prosalpha3, Prosalpha4, Prosalpha4T1, Prosalpha4T2, Prosalpha5, Prosalpha6, Prosalpha7, Prosbeta1, Prosbeta2, Prosbeta3, Prosbeta4, Prosbeta5, Prosbeta7, RPA2, RPA3, RpL40, RpS27A, Rpn1, Rpn11, Rpn12, Rpn13, Rpn2, Rpn3, Rpn5, Rpn6, Rpn7, Rpn8, Rpn9, Rpt1, Rpt2, Rpt3, Rpt4, Rpt5, Rpt6, Ubc2, Ubi-p5E, Ubi-p63E, chif, dpa, dup, eff, fzr, geminin, ida, lmgA, mr, rec, shtd, vih